Clusters of the STRING functional association network
Organism: Chlamydia trachomatis D/UW-3/CX

Ion homeostasis, and Transmembrane helix: CT_006, CT_179, CT_324, CT_325, CT_383, CT_449, CT_728, CT_788
Tetratricopeptide-like helical domain superfamily, and Transmembrane helix: CT_440, CT_483, CT_484, CT_565, CT_642
Mixed, incl. Amino acid permease, and Citrate transporter: ybhI, xasA, CT_231, brnQ, CT_805
Mixed, incl. Ribonuclease HII, and Citrate transporter: CT_007, rnhB_1, CT_779, CT_780, ychM, CT_857
Mixed, incl. Sodium, and C-methyltransferase activity: yojL, CT_079, ltuB, CT_081, CT_082, CT_083, CT_277, nqr2, nqr3, nqr4, nqr5, ltuA, nqrA, dmpP, ygcA, CT_744
Sodium: nqr2, nqr3, nqr4, nqr5, nqrA
Mixed, incl. Transmembrane helix: ltuB, CT_081, CT_082, CT_083, ltuA
Mixed, incl. Cell membrane: CT_036, CT_037, CT_038, CT_039.1, CT_041
Protein transporter activity: yidC, secE, secD/secF, secY, secA_2
S-adenosylmethionine-dependent methyltransferase activity, and RF-1 domain: pfrA, prmC, trmD, rnhB_2, CT_031
Aminoacyl-tRNA synthetase: ileS, metG, tyrS, leuS, valS, proS, gltX, argS, pheT, aspS, hisS, thrS, serS, lysS, glyQ, pheS
Aminoacyl-tRNA synthetase, class I, conserved site, and Methionyl/Leucyl tRNA synthetase: ileS, metG, leuS, proS, gltX, argS, lysS
tRNA synthetase class II core domain (G, H, P, S and T), and Leucyl-tRNA synthetase, Domain 2: valS, aspS, hisS, thrS, serS, glyQ
GTP binding domain, and Translation regulation: hflX, yhbZ, sfhB, miaA, ybeB
Pyrimidine metabolism, and Purine nucleoside monophosphate metabolic process: gmk, dcd, adk, pyrG, tdk, surE, dut, ndk, amn, nrdA, nrdB
Deoxyribonucleotide biosynthetic process, and UTP metabolic process: gmk, tdk, dut, ndk, nrdA, nrdB
Mixed, incl. tRNA wobble base modification, and SWIB domain: ycbF, yebC, YhhY, prfB, CT_460, yaeI, truA, gidA, thdF, mesJ, yfhC
tRNA wobble base modification, and PP-loop family: ycbF, truA, gidA, thdF, mesJ, yfhC
Mixed, incl. SWIB domain, and RF-1 domain: yebC, YhhY, prfB, CT_460, yaeI
Mixed, incl. Ribosomal protein S1-like RNA-binding domain, and mRNA processing: vacB, pcnB_1, CT_771, ptr, plsB, cafE, pnp
Mixed, incl. Vitamin metabolic process, and One carbon pool by folate: folD, gltT, yjfH, CT_404, ribC, nrdR, dksA, glyA, fmt, CT_610, CT_611, folA, folP, folX, rpoD, ribD, ribA/ribB, ribE, nusB
Mixed, incl. Riboflavin biosynthesis, and ATP cone domain: gltT, yjfH, CT_404, ribC, nrdR, dksA, ribD, ribA/ribB, ribE, nusB
Riboflavin biosynthesis: ribC, ribD, ribA/ribB, ribE, nusB
Tetrahydrofolate biosynthetic process, and Host cell part: CT_610, CT_611, folA, folP, folX
Mixed, incl. rRNA methyltransferase activity, and Trigger factor/SurA domain superfamily: kgsA, CT_355, yyaL, CT_357R, CT_357, CT_358, fmu
DNA metabolic process, and SWIM zinc finger: ruvB, ssb, CT_047, recF, dnaN, pepF, CT_147, dnaX_1, gyrA_1, gyrB_1, CT_191, CT_192, tgt, mgtE, recR, dnaA_1, dnaA_2, radA, uvrA, dnaX_2, CT_335, phnP, recJ, recO, polA, dnaB, ruvA, ruvC, CT_503, CT_504, dnaQ_2, dnaE, CT_555, mutL, uvrB, uvrD, rpoN, topA, recA, gyrA_2, gyrB_2, CT_708, CT_737, yycJ, ftsK, priA, uvrC, mutS, dnaG
DNA metabolic process, and SWIM zinc finger: ruvB, ssb, CT_047, recF, dnaN, pepF, CT_147, dnaX_1, recR, dnaA_1, dnaA_2, radA, uvrA, dnaX_2, CT_335, recJ, recO, polA, dnaB, ruvA, ruvC, CT_503, CT_504, dnaQ_2, dnaE, CT_555, mutL, uvrB, uvrD, rpoN, topA, recA, CT_708, CT_737, yycJ, ftsK, priA, uvrC, mutS, dnaG
Homologous recombination, and DNA repair complex: ruvB, ssb, CT_047, dnaN, CT_147, dnaX_1, recR, radA, uvrA, dnaX_2, CT_335, recJ, recO, polA, dnaB, ruvA, ruvC, CT_503, CT_504, dnaQ_2, dnaE, CT_555, mutL, uvrB, uvrD, topA, recA, CT_708, priA, uvrC, mutS, dnaG
Mismatch repair, and Zinc-finger: ssb, CT_047, dnaN, CT_147, dnaX_1, radA, uvrA, dnaX_2, recJ, polA, dnaB, dnaQ_2, dnaE, CT_555, mutL, uvrB, uvrD, topA, recA, CT_708, priA, uvrC, mutS, dnaG
Mismatch repair, and SOS response: CT_047, dnaN, CT_147, dnaX_1, radA, uvrA, dnaX_2, polA, dnaQ_2, dnaE, CT_555, mutL, uvrB, uvrD, topA, recA, CT_708, uvrC, mutS
DNA repair, and SWIM zinc finger: CT_147, radA, uvrA, polA, CT_555, mutL, uvrB, uvrD, topA, recA, CT_708, uvrC, mutS
DNA excision, and DNA helicase complex: radA, uvrA, uvrB, uvrD, uvrC
Mixed, incl. SWIB domain, and SWIM zinc finger: CT_147, polA, CT_555, topA, recA
DNA polymerase complex, and DNA-directed DNA polymerase: CT_047, dnaN, dnaX_1, dnaX_2, dnaE
Replisome, and DHHA1 domain: ssb, recJ, dnaB, priA, dnaG
Four-way junction helicase activity, and Endodeoxyribonuclease activity: ruvB, ruvA, ruvC, CT_503, CT_504
Mixed, incl. Regulation of DNA replication, and DNA-binding transcription activator activity: recF, pepF, dnaA_1, dnaA_2, rpoN, ftsK
DNA topoisomerase, type IIA-like domain superfamily: gyrA_1, gyrB_1, CT_191, gyrA_2, gyrB_2
Ribosome: rl31, rs16, rl19, rl28, rl13, rs9, rl33, rl7, rl10, rl1, rl11, rs21, rl27, rl21, rs10, fusA, rs7, rs12, rl17, rpoA, rs11, rs13, rl15, rs5, rl18, rl6, rs8, rl5, rl24, rl14, rs17, rl29, rl16, rs3, rl22, rs19, rl2, rl23, rl4, rl3, rs20, rs4, rs2, rl34, rl36, rs14, ctc, rs6, rs18, rl9, rl32, rl35, rl20, rs15
Mixed, incl. Stress response, and Cell outer membrane: trxB, groEL_1, groES, clpB, clpC, dnaJ, lon, hrcA, grpE, dnaK, clpP_1, tsp, crpA, omcB, omcA, euo, CT_529, trxA, ahpC, groEL_2, CT_618, karG, CT_676, ompA, pcnB_2, clpX, clpP_2, porB, hctA, groEL_3, pmpD, htrA, cdu2, cdu1, pmpE, pmpF, pmpG, pmpH
